A KEGG organism pathway
Organism: Phormidium yuhuli (Prokaryotes > Bacteria > Cyanobacteriota > Phormidium)
Derived from the reference map by orthology, which does not show that the pathway is active here.
Only part of this genome's gene assignments is listed here.

Reaction sequence 1 (genes listed for only part of it):
(1) Triacylglycerol => 1,2-Diacyl-sn-glycerol. Triacylglycerol + H2O <=> 1,2-Diacyl-sn-glycerol + Fatty acid (R02250, EC 3.1.1.3). Catalysed by triacylglycerol lipase: NEA10_05525.
(2) 1,2-Diacyl-sn-glycerol => 1-Acylglycerol. 1,2-Diacyl-sn-glycerol + H2O <=> 1-Acylglycerol + Fatty acid (R02687, EC 3.1.1.3). Catalysed by triacylglycerol lipase: NEA10_05525.
(3) 1-Acylglycerol => Glycerol. Reaction R01351.

Further reactions:
* 1-Acyl-sn-glycerol 3-phosphate => Phosphatidate. Phosphatidate + CoA <=> 1-Acyl-sn-glycerol 3-phosphate + Acyl-CoA (R02241, EC 2.3.1.51). Catalysed by 1-acyl-sn-glycerol-3-phosphate acyltransferase: NEA10_01270.
* UDP-glucose => UDP-6-sulfoquinovose. UDP-glucose + Sulfite <=> UDP-6-sulfoquinovose + H2O (R05775, EC 3.13.1.1). Catalysed by UDP-sulfoquinovose synthase: NEA10_16725.
* Glycerol => sn-Glycerol 3-phosphate. ATP + Glycerol <=> ADP + sn-Glycerol 3-phosphate (R00847, EC 2.7.1.30). Catalysed by glycerol kinase: glpK (NEA10_18535).
* Acyl phosphate + sn-Glycerol 3-phosphate => 1-Acyl-sn-glycerol 3-phosphate. Acyl phosphate + sn-Glycerol 3-phosphate <=> 1-Acyl-sn-glycerol 3-phosphate + Orthophosphate (R12241, EC 2.3.1.275). Catalysed by acyl phosphate:glycerol-3-phosphate acyltransferase: plsY (NEA10_15645).
* 1,2-Diacyl-sn-glycerol => Phosphatidate. ATP + 1,2-Diacyl-sn-glycerol <=> ADP + Phosphatidate (R02240, EC 2.7.1.107). Catalysed by diacylglycerol kinase (ATP): NEA10_12775.
* 1,2-Diacyl-sn-glycerol => 3-D-Glucosyl-1,2-diacylglycerol. UDP-glucose + 1,2-Diacyl-sn-glycerol <=> UDP + 3-D-Glucosyl-1,2-diacylglycerol (R02689, EC 2.4.1.336). Catalysed by 1,2-diacylglycerol 3-beta-glucosyltransferase: NEA10_01760.
* 3-D-Glucosyl-1,2-diacylglycerol <=> 1,2-Diacyl-3-beta-D-galactosyl-sn-glycerol (R11080, EC 5.1.3.34). Catalysed by monoglucosyldiacylglycerol epimerase: NEA10_18340.
* D-Glyceraldehyde <=> D-Glycerate. D-Glyceraldehyde + NAD+ + H2O <=> D-Glycerate + NADH + H+ (R01752, EC 1.2.1.3). Catalysed by aldehyde dehydrogenase (NAD+): NEA10_16760.
* D-Glycerate => 3-Phospho-D-glycerate. ATP + D-Glycerate <=> ADP + 3-Phospho-D-glycerate (R01514, EC 2.7.1.31). Catalysed by D-glycerate 3-kinase: NEA10_14175.
* Acyl-[acyl-carrier protein] => Acyl phosphate. Acyl-[acyl-carrier protein] + Orthophosphate <=> Acyl phosphate + Acyl-carrier protein (R12240, EC 2.3.1.274). Catalysed by phosphate acyltransferase: plsX (NEA10_01285).

The pathway described above: Glycerolipid metabolism - Phormidium yuhuli
KEGG pathway pyh00561
Class: Metabolism > Lipid metabolism
